Organism: Tepidibacillus fermentans. Proteins placed by automatic annotation (unreviewed entries).

Sub-pathway: IMP from 5-formamido-1-(5-phospho-D-ribosyl)imidazole-4-carboxamide
Step 1 of 1: IMP cyclohydrolase (EC 3.5.4.10); phosphoribosylaminoimidazolecarboxamide formyltransferase (EC 2.1.2.3). Genes: purH (EDD72_11630, A0A4R3KC55)
  IMP + H2O = 5-formamido-1-(5-phospho-D-ribosyl)imidazole-4-carboxamide [RHEA:18445]
  (6R)-10-formyltetrahydrofolate + 5-amino-1-(5-phospho-beta-D-ribosyl)imidazole-4-carboxamide = 5-formamido-1-(5-phospho-D-ribosyl)imidazole-4-carboxamide + (6S)-5,6,7,8-tetrahydrofolate [RHEA:22192]

Sub-pathway: N(1)-(5-phospho-D-ribosyl)glycinamide from 5-phospho-alpha-D-ribose 1-diphosphate
Step 1 of 2: amidophosphoribosyltransferase (EC 2.4.2.14). Genes: purF (EDD72_11633, A0A4R3KCC3)
  5-phospho-beta-D-ribosylamine + L-glutamate + diphosphate = 5-phospho-alpha-D-ribose 1-diphosphate + L-glutamine + H2O [RHEA:14905]
Step 2 of 2: phosphoribosylamine--glycine ligase (EC 6.3.4.13). Genes: purD (EDD72_11629, A0A4R3KCG6)
  5-phospho-beta-D-ribosylamine + glycine + ATP = N(1)-(5-phospho-beta-D-ribosyl)glycinamide + ADP + phosphate + H(+) [RHEA:17453]

Sub-pathway: N(2)-formyl-N(1)-(5-phospho-D-ribosyl)glycinamide from N(1)-(5-phospho-D-ribosyl)glycinamide (10-formyl THF route)
Step 1 of 1: phosphoribosylglycinamide formyltransferase 1 (EC 2.1.2.2). Genes: purN (EDD72_11631, A0A4R3KD91)
  N(1)-(5-phospho-beta-D-ribosyl)glycinamide + (6R)-10-formyltetrahydrofolate = N(2)-formyl-N(1)-(5-phospho-beta-D-ribosyl)glycinamide + (6S)-5,6,7,8-tetrahydrofolate + H(+) [RHEA:15053]

Sub-pathway: 5-amino-1-(5-phospho-D-ribosyl)imidazole from N(2)-formyl-N(1)-(5-phospho-D-ribosyl)glycinamide
Step 1 of 2: phosphoribosylformylglycinamidine synthase (EC 6.3.5.3). Genes: purL (EDD72_11634, A0A4R3KBQ1), purS (EDD72_11636, A0A4R3KBQ4)
  N(2)-formyl-N(1)-(5-phospho-beta-D-ribosyl)glycinamide + L-glutamine + ATP + H2O = 2-formamido-N(1)-(5-O-phospho-beta-D-ribosyl)acetamidine + L-glutamate + ADP + phosphate + H(+) [RHEA:17129]
Step 1 of 2: phosphoribosylformylglycinamidine synthase (EC 6.3.5.3); glutaminase (EC 3.5.1.2). Genes: purQ (EDD72_11635, A0A4R3KC45)
  N(2)-formyl-N(1)-(5-phospho-beta-D-ribosyl)glycinamide + L-glutamine + ATP + H2O = 2-formamido-N(1)-(5-O-phospho-beta-D-ribosyl)acetamidine + L-glutamate + ADP + phosphate + H(+) [RHEA:17129]
  L-glutamine + H2O = L-glutamate + NH4(+) [RHEA:15889]
Step 2 of 2: phosphoribosylformylglycinamidine cyclo-ligase (EC 6.3.3.1). Genes: purM (EDD72_11632, A0A4V2USA3)
  2-formamido-N(1)-(5-O-phospho-beta-D-ribosyl)acetamidine + ATP = 5-amino-1-(5-phospho-beta-D-ribosyl)imidazole + ADP + phosphate + H(+) [RHEA:23032]

Sub-pathway: 5-amino-1-(5-phospho-D-ribosyl)imidazole-4-carboxylate from 5-amino-1-(5-phospho-D-ribosyl)imidazole (N5-CAIR route)
Step 1 of 2: 5-(carboxyamino)imidazole ribonucleotide synthase (EC 6.3.4.18). Genes: purK (EDD72_11639, A0A4R3KCH6)
  5-amino-1-(5-phospho-beta-D-ribosyl)imidazole + hydrogencarbonate + ATP = 5-carboxyamino-1-(5-phospho-D-ribosyl)imidazole + ADP + phosphate + 2 H(+) [RHEA:19317]
Step 2 of 2: 5-(carboxyamino)imidazole ribonucleotide mutase (EC 5.4.99.18). Genes: purE (EDD72_11640, A0A4R3KC64)
  5-carboxyamino-1-(5-phospho-D-ribosyl)imidazole + H(+) = 5-amino-1-(5-phospho-D-ribosyl)imidazole-4-carboxylate [RHEA:13193]

Sub-pathway: 5-amino-1-(5-phospho-D-ribosyl)imidazole-4-carboxamide from 5-amino-1-(5-phospho-D-ribosyl)imidazole-4-carboxylate
Step 1 of 2: phosphoribosylaminoimidazolesuccinocarboxamide synthase (EC 6.3.2.6). Genes: purC (EDD72_11637, A0A4R3KBZ9)
  5-amino-1-(5-phospho-D-ribosyl)imidazole-4-carboxylate + L-aspartate + ATP = (2S)-2-[5-amino-1-(5-phospho-beta-D-ribosyl)imidazole-4-carboxamido]succinate + ADP + phosphate + 2 H(+) [RHEA:22628]
Step 2 of 2: adenylosuccinate lyase (EC 4.3.2.2). Genes: EDD72_11638 (A0A4R3KC12)
  (2S)-2-[5-amino-1-(5-phospho-beta-D-ribosyl)imidazole-4-carboxamido]succinate = 5-amino-1-(5-phospho-beta-D-ribosyl)imidazole-4-carboxamide + fumarate [RHEA:23920]
  N(6)-(1,2-dicarboxyethyl)-AMP = fumarate + AMP [RHEA:16853]

Pathway: IMP biosynthesis via de novo pathway (purine metabolism) in Tepidibacillus fermentans.
